Nucleotides and nucleic acids in Enterococcus aquimarinus DSM 17690
Subsystem of EMBL GEMs Enterococcus aquimarinus DSM 17690, a genome-scale metabolic model of Enterococcus aquimarinus DSM 17690. It holds 8 reactions and 6 genes.
The model file names no subsystems; reactions are grouped by the subsystem or pathway that their identifiers have in BiGG, VMH, KEGG or MetaCyc, so a group may be only a fragment of its pathway.

reaction | equation | compartment | EC | gene rule | PMID
3  nucleotidase  3  cMP | H2O + 3'-cmp => Cytidine + Phosphate | cytosol | 3.1.3.6 | WP_071874854.1 | -
NAD kinase  GTP | GTP + Nicotinamide adenine dinucleotide => GDP + H+ + Nicotinamide adenine dinucleotide phosphate | cytosol | 2.7.1.23 | WP_071875731.1 | -
NAD kinase  dATP | DATP + Nicotinamide adenine dinucleotide => DADP + H+ + Nicotinamide adenine dinucleotide phosphate | cytosol | 2.7.1.23 | WP_071875731.1 | -
NAD kinase  dGTP | DGTP + Nicotinamide adenine dinucleotide => DGDP + H+ + Nicotinamide adenine dinucleotide phosphate | cytosol | 2.7.1.23 | WP_071875731.1 | -
NAD kinase  dCTP | DCTP + Nicotinamide adenine dinucleotide => DCDP + H+ + Nicotinamide adenine dinucleotide phosphate | cytosol | 2.7.1.23 | WP_071875731.1 | -
NAD kinase  dTTP | DTTP + Nicotinamide adenine dinucleotide => DTDP + H+ + Nicotinamide adenine dinucleotide phosphate | cytosol | 2.7.1.23 | WP_071875731.1 | -
Phosphoribosylformylglycinamidine synthase | ATP + N2-Formyl-N1-(5-phospho-D-ribosyl)glycinamide + L-Glutamine + H2O => ADP + 2-(Formamido)-N1-(5-phospho-D-ribosyl)acetamidine + L-Glutamate + 2 H+ + Phosphate | cytosol | 6.3.5.3 | WP_071875165.1 and WP_071875166.1 and WP_071875167.1 | -
Phosphoribosylaminoimidazole synthetase | ATP + 2-(Formamido)-N1-(5-phospho-D-ribosyl)acetamidine => ADP + 5-amino-1-(5-phospho-D-ribosyl)imidazole + H+ + Phosphate | cytosol | 6.3.3.1 | WP_071875169.1 | -

Genes: WP_071874854.1, WP_071875731.1, WP_071875169.1, WP_071875165.1, WP_071875166.1, WP_071875167.1